MapMan bin: Amino acid metabolism > degradation > threonine
Species: Tripterygium wilfordii
Database: MapMan bin assignment (PLAZA 5.0)
Identifier: 4.2.5
Parent bin: Amino acid metabolism > degradation
Child terms with annotated genes: Amino acid metabolism > degradation > threonine > threonine aldolase (1); Amino acid metabolism > degradation > threonine > threonine dehydratase (2)

Amino acid metabolism > degradation > threonine > threonine aldolase (1):
TWI56G1236

Amino acid metabolism > degradation > threonine > threonine dehydratase (2):
TWI53G0599, TWI77G0360
